MapMan bin: Cellular respiration > oxidative phosphorylation > ATP synthase complex > membrane MF0 subcomplex > subunit 6kDa/ATP6
Species: Zea mays
Database: MapMan bin assignment (MapMan store resource 537)
Identifier: 2.4.6.1.9
Parent bin: Cellular respiration > oxidative phosphorylation > ATP synthase complex > membrane MF0 subcomplex

Genes assigned to this bin (8):
LOC100278121 LOC101027259 LOC103632603 LOC103635966 LOC103637614 LOC103649621 LOC103651038 Zm00001d024794
